L-histidine biosynthesis in Brucella microti CCM 4915

Class: Amino-acid biosynthesis. Proteins placed by automatic annotation (unreviewed entries).

Sub-pathway: L-histidine from 5-phospho-alpha-D-ribose 1-diphosphate
Step 1 of 9: ATP phosphoribosyltransferase (EC 2.4.2.17). Genes: hisG (BMI_II186, C7LH34)
  1-(5-phospho-beta-D-ribosyl)-ATP + diphosphate = 5-phospho-alpha-D-ribose 1-diphosphate + ATP [RHEA:18473]
Step 2 of 9: phosphoribosyl-ATP diphosphatase (EC 3.6.1.31). Genes: hisE (BMI_I2108, C7LEW1)
  1-(5-phospho-beta-D-ribosyl)-ATP + H2O = 1-(5-phospho-beta-D-ribosyl)-5'-AMP + diphosphate + H(+) [RHEA:22828]
Step 3 of 9: phosphoribosyl-AMP cyclohydrolase (EC 3.5.4.19); phosphoribosyl-ATP diphosphatase (EC 3.6.1.31). Genes: hisI (BMI_I1083, C7LC27)
  1-(5-phospho-beta-D-ribosyl)-5'-AMP + H2O = 1-(5-phospho-beta-D-ribosyl)-5-[(5-phospho-beta-D-ribosylamino)methylideneamino]imidazole-4-carboxamide [RHEA:20049]
  1-(5-phospho-beta-D-ribosyl)-ATP + H2O = 1-(5-phospho-beta-D-ribosyl)-5'-AMP + diphosphate + H(+) [RHEA:22828]
Step 4 of 9: 1-(5-phosphoribosyl)-5-[(5-phosphoribosylamino)methylideneamino]imidazole-4-carboxamide isomerase (EC 5.3.1.16). Genes: hisA (BMI_I2106, C7LEV9)
  1-(5-phospho-beta-D-ribosyl)-5-[(5-phospho-beta-D-ribosylamino)methylideneamino]imidazole-4-carboxamide = 5-[(5-phospho-1-deoxy-D-ribulos-1-ylimino)methylamino]-1-(5-phospho-beta-D-ribosyl)imidazole-4-carboxamide [RHEA:15469]
Step 5 of 9: imidazole glycerol-phosphate synthase (EC 4.3.2.10). Genes: hisF (BMI_I2107, C7LEW0)
  5-[(5-phospho-1-deoxy-D-ribulos-1-ylimino)methylamino]-1-(5-phospho-beta-D-ribosyl)imidazole-4-carboxamide + L-glutamine = D-erythro-1-(imidazol-4-yl)glycerol 3-phosphate + 5-amino-1-(5-phospho-beta-D-ribosyl)imidazole-4-carboxamide + L-glutamate + H(+) [RHEA:24793]
Step 5 of 9: imidazole glycerol-phosphate synthase (EC 4.3.2.10); glutaminase (EC 3.5.1.2). Genes: hisH (BMI_I2105, C7LEV8)
  5-[(5-phospho-1-deoxy-D-ribulos-1-ylimino)methylamino]-1-(5-phospho-beta-D-ribosyl)imidazole-4-carboxamide + L-glutamine = D-erythro-1-(imidazol-4-yl)glycerol 3-phosphate + 5-amino-1-(5-phospho-beta-D-ribosyl)imidazole-4-carboxamide + L-glutamate + H(+) [RHEA:24793]
  L-glutamine + H2O = L-glutamate + NH4(+) [RHEA:15889]
Step 6 of 9: imidazoleglycerol-phosphate dehydratase (EC 4.2.1.19). Genes: hisB (BMI_I2103, C7LEV6)
  D-erythro-1-(imidazol-4-yl)glycerol 3-phosphate = 3-(imidazol-4-yl)-2-oxopropyl phosphate + H2O [RHEA:11040]
Step 7 of 9: histidinol-phosphate transaminase (EC 2.6.1.9). Genes: hisC (BMI_I2010, C7LEL6)
  L-histidinol phosphate + 2-oxoglutarate = 3-(imidazol-4-yl)-2-oxopropyl phosphate + L-glutamate [RHEA:23744]
Step 8 of 9: histidinol-phosphatase (EC 3.1.3.15). Genes: BMI_II47 (C7LGQ0)
  L-histidinol phosphate + H2O = L-histidinol + phosphate [RHEA:14465]
Step 9 of 9: histidinol dehydrogenase (EC 1.1.1.23). Genes: hisD (BMI_I256, C7LFV5)
  L-histidinol + 2 NAD(+) + H2O = L-histidine + 2 NADH + 3 H(+) [RHEA:20641]

Not placed at a step:
Other members. Genes: hisZ (BMI_II185, C7LH33)
